# Polyketide sugar unit biosynthesis - Bombiscardovia apis
KEGG pathway bapk00523
Organism: Bombiscardovia apis (Prokaryotes > Bacteria > Actinomycetota > Bombiscardovia)
Projected from a reference pathway through KEGG orthologs, so not all of it need apply to this organism.
Only part of this genome's gene assignments is listed here.
Class: Metabolism > Metabolism of terpenoids and polyketides

dTDP-L-Rha biosynthesis, Glc-1P => dTDP-L-Rha (module M00793, complete in this genome)
Step 1: D-Glucose 1-phosphate => dTDP-glucose. dTTP + D-Glucose 1-phosphate <=> Diphosphate + dTDP-glucose (R02328, EC 2.7.7.24). Catalysed by glucose-1-phosphate thymidylyltransferase: rmlA (KIMH_02210).
Step 2: dTDP-glucose => dTDP-4-oxo-6-deoxy-D-glucose. dTDP-glucose <=> dTDP-4-oxo-6-deoxy-D-glucose + H2O (R06513, EC 4.2.1.46). Catalysed by dTDP-glucose 4,6-dehydratase: rmlB (KIMH_02190).
Step 3: dTDP-4-oxo-6-deoxy-D-glucose <=> dTDP-4-dehydro-beta-L-rhamnose (R06514, EC 5.1.3.13). Catalysed by dTDP-4-dehydrorhamnose 3,5-epimerase/reductase: KIMH_02200.
Step 4: dTDP-4-dehydro-beta-L-rhamnose => dTDP-L-rhamnose. dTDP-L-rhamnose + NADP+ <=> dTDP-4-dehydro-beta-L-rhamnose + NADPH + H+ (R02777, EC 1.1.1.133). Catalysed by dTDP-4-dehydrorhamnose 3,5-epimerase/reductase: KIMH_02200.

Modules complete in this genome
dTDP-L-Rha biosynthesis, Glc-1P => dTDP-L-Rha (M00793)
